Aromatic amino acid biosynthesis in Halanaeroarchaeum sulfurireducens HSR2

Genome GCF_001011115.1 (Euryarchaeota); 15 of 23 orthologous groups present.

- AroD, 3-dehydroquinate dehydratase (COG0710; EC 4.2.1.10): HLASF_RS03055 (WP_050047922.1, 227 aa)
- AroE, Shikimate 5-dehydrogenase (COG0169; EC 1.1.1.25): HLASF_RS03300 (WP_050047967.1, 271 aa)
- AroK2, Archaeal shikimate kinase (COG1685; EC 2.7.1.71): HLASF_RS07955 (WP_050048808.1, 282 aa)
- AroA, 5-enolpyruvylshikimate-3-phosphate synthase (COG0128; EC 2.5.1.19): HLASF_RS07920 (WP_050049371.1, 427 aa)
- AroC, Chorismate synthase (COG0082; EC 4.2.3.5): HLASF_RS07915 (WP_050048801.1, 384 aa)
- PheA, Chorismate mutase (COG1605; EC 5.4.99.5): HLASF_RS07950 (WP_050048807.1, 101 aa)
- PheA2, Prephenate dehydratase (COG0077; EC 4.2.1.51): HLASF_RS09890 (WP_050049156.1, 268 aa)
- TyrA, Prephenate dehydrogenase (COG0287; EC 1.3.1.12): HLASF_RS07935 (WP_050048804.1, 241 aa)
- TrpE, Anthranilate/para-aminobenzoate synthases component I (COG0147): HLASF_RS08400 (WP_235272218.1, 508 aa), HLASF_RS09090 (WP_050049015.1, 484 aa)
- PabA, Anthranilate/para-aminobenzoate synthase component II (glutamine amidotransferase) (COG0512): HLASF_RS08395 (WP_050048887.1, 200 aa), HLASF_RS09095 (WP_050049016.1, 204 aa)
- TrpD, Anthranilate phosphoribosyltransferase glycosyltransferase domain (COG0547; EC 2.4.2.18): HLASF_RS08410 (WP_050048890.1, 334 aa)
- TrpF, Phosphoribosylanthranilate isomerase (COG0135; EC 5.3.1.24): HLASF_RS08405 (WP_050048889.1, 212 aa)
- TrpC, Indole-3-glycerol phosphate synthase (COG0134; EC 4.1.1.48): HLASF_RS03020 (WP_050047915.1, 250 aa)
- TrpA, Tryptophan synthase alpha chain (COG0159; EC 4.2.1.20): HLASF_RS03030 (WP_050047917.1, 273 aa)
- TrpB, Tryptophan synthase beta chain (COG0133; EC 4.2.1.20): HLASF_RS01810 (WP_050047702.1, 383 aa), HLASF_RS03025 (WP_050047916.1, 407 aa)
Not found in this genome: AroGA (COG2876), AroG1 (COG0722), AroG2 (COG3200), AroB (COG0337), AroQ (COG0757), AroK (COG0703), AroH (COG4401), TrpB2 (COG1350)
